A KEGG organism pathway
Organism: Roseimaritima multifibrata (Prokaryotes > Bacteria > Planctomycetota > Roseimaritima)
The steps and any description are KEGG's general ones. This genome's genes are matched to them by orthology.

[Reactions]
- 5-Oxopentanoate <=> Glutarate. 5-Oxopentanoate + NAD+ + H2O <=> Glutarate + NADH + H+ (R02401, EC 1.2.1.20). Catalysed by succinate-semialdehyde dehydrogenase / glutarate-semialdehyde dehydrogenase: sad (FF011L_26740), gabD1 (FF011L_29140).
- Crotonoyl-CoA => (S)-3-Hydroxybutanoyl-CoA. (S)-3-Hydroxybutanoyl-CoA <=> Crotonoyl-CoA + H2O (R03026, EC 4.2.1.17). Catalysed by 3-hydroxyacyl-CoA dehydrogenase / enoyl-CoA hydratase / 3-hydroxybutyryl-CoA epimerase: fadJ (FF011L_41290); 3-hydroxyacyl-CoA dehydrogenase / enoyl-CoA hydratase / 3-hydroxybutyryl-CoA epimerase / enoyl-CoA isomerase: fadB (FF011L_41610).
- (S)-3-Hydroxybutanoyl-CoA <=> Acetoacetyl-CoA. (S)-3-Hydroxybutanoyl-CoA + NAD+ <=> Acetoacetyl-CoA + NADH + H+ (R01975, EC 1.1.1.35). Catalysed by 3-hydroxyacyl-CoA dehydrogenase / enoyl-CoA hydratase / 3-hydroxybutyryl-CoA epimerase: fadJ; 3-hydroxyacyl-CoA dehydrogenase / enoyl-CoA hydratase / 3-hydroxybutyryl-CoA epimerase / enoyl-CoA isomerase: fadB.
- Acetoacetyl-CoA => Acetyl-CoA. 2 Acetyl-CoA <=> CoA + Acetoacetyl-CoA (R00238, EC 2.3.1.16, 2.3.1.9). Catalysed by acetyl-CoA C-acetyltransferase: thlA_1 (FF011L_41280), thlA_2 (FF011L_50370).
- [Dihydrolipoyllysine-residue succinyltransferase] S-glutaryldihydrolipoyllysine => Glutaryl-CoA. Glutaryl-CoA + Enzyme N6-(dihydrolipoyl)lysine <=> CoA + [Dihydrolipoyllysine-residue succinyltransferase] S-glutaryldihydrolipoyllysine (R02571, EC 2.3.1.61). Catalysed by 2-oxoglutarate dehydrogenase E2 component (dihydrolipoamide succinyltransferase): sucB (FF011L_15240).
- Enzyme N6-(dihydrolipoyl)lysine => Enzyme N6-(lipoyl)lysine. Enzyme N6-(dihydrolipoyl)lysine + NAD+ <=> Enzyme N6-(lipoyl)lysine + NADH + H+ (R07618, EC 1.8.1.4). Catalysed by dihydrolipoyl dehydrogenase: lpdA (FF011L_36060), lpd (FF011L_52670).
- 4-Trimethylammoniobutanal => 4-Trimethylammoniobutanoate. 4-Trimethylammoniobutanal + NAD+ + H2O <=> 4-Trimethylammoniobutanoate + NADH + H+ (R03283, EC 1.2.1.3). Catalysed by aldehyde dehydrogenase (NAD+): feaB (FF011L_37840), puuC (FF011L_42840).

The pathway described above: Lysine degradation - Roseimaritima multifibrata
KEGG pathway rml00310
Class: Metabolism > Amino acid metabolism
